Target: A0A0R4J100
Organism: Mus musculus (translated from human by orthology)
Identifier: A0A0R4J100

Regulation collected from pathway and interaction resources:
Adcyap1 (Pituitary adenylate cyclase-activating polypeptide) acts on A0A0R4J100 [CellTalkDB, Reactome; PMID 32196115]
Adm (Pro-adrenomedullin) acts on A0A0R4J100 [CellTalkDB, Reactome; PMID 32196115]
Adm2 (Protein ADM2) acts on A0A0R4J100 [CellTalkDB, Reactome; PMID 32196115]
Avp (Vasopressin-neurophysin 2-copeptin) acts on A0A0R4J100 [CellTalkDB, Reactome; PMID 32196115]
Calca (Calcitonin) acts on A0A0R4J100 [CellTalkDB, Reactome; PMID 32196115]
Calca (Calcitonin gene-related peptide 1) acts on A0A0R4J100 [CellTalkDB, Reactome; PMID 32196115]
Cga (Glycoprotein hormones alpha chain) acts on A0A0R4J100 [CellTalkDB, Reactome; PMID 32196115]
Crh (Corticotropin-releasing hormone) acts on A0A0R4J100 [CellTalkDB, Reactome; PMID 32196115]
Fshb (Follitropin subunit beta) acts on A0A0R4J100 [CellTalkDB, Reactome; PMID 32196115]
Gcg (Pro-glucagon) acts on A0A0R4J100 [CellTalkDB, Reactome; PMID 32196115]
Ghrh (Somatoliberin) acts on A0A0R4J100 [CellTalkDB, Reactome; PMID 32196115]
Gip (Gastric inhibitory polypeptide) acts on A0A0R4J100 [CellTalkDB, Reactome; PMID 32196115]
Iapp (Islet amyloid polypeptide) acts on A0A0R4J100 [CellTalkDB, Reactome; PMID 32196115]
Insl3 acts on A0A0R4J100 [CellTalkDB, Reactome; PMID 32196115]
Lhb acts on A0A0R4J100 [CellTalkDB, Reactome; PMID 32196115]
Nps (Neuropeptide S) acts on A0A0R4J100 [CellTalkDB, Reactome; PMID 32196115]
Pomc (Pro-opiomelanocortin) acts on A0A0R4J100 [CellTalkDB, Reactome; PMID 32196115]
Pth (Parathyroid hormone) acts on A0A0R4J100 [CellTalkDB, Reactome; PMID 32196115]
Pth2 (Tuberoinfundibular peptide of 39 residues) acts on A0A0R4J100 [CellTalkDB, Reactome; PMID 32196115]
Pthlh acts on A0A0R4J100 [CellTalkDB, Reactome; PMID 32196115]
Rln1 acts on A0A0R4J100 [CellTalkDB, Reactome; PMID 32196115]
Rln3 (Relaxin-3) acts on A0A0R4J100 [CellTalkDB, Reactome; PMID 32196115]
Sct (Secretin) acts on A0A0R4J100 [CellTalkDB, Reactome; PMID 32196115]
Tshb acts on A0A0R4J100 [CellTalkDB, Reactome; PMID 32196115]
Vip acts on A0A0R4J100 [CellTalkDB, Reactome; PMID 32196115]
Ar (Androgen receptor) regulates transcription of A0A0R4J100 [HTRIdb; PMID 20610535]